Organism: Blastomyces parvus. Proteins placed by automatic annotation (unreviewed entries).

Sub-pathway: thiamine diphosphate from thiamine
Step 1 of 1: thiamine diphosphokinase (EC 2.7.6.2). Genes: GX51_02753 (A0A2B7XAM7)
  thiamine + ATP = thiamine diphosphate + AMP + H(+) [RHEA:11576]

Sub-pathway: thiamine phosphate from 4-amino-2-methyl-5-diphosphomethylpyrimidine and 4-methyl-5-(2-phosphoethyl)-thiazole
Step 1 of 1: thiamine phosphate synthase (EC 2.5.1.3); hydroxyethylthiazole kinase (EC 2.7.1.50). Genes: GX51_01039 (A0A2B7XK00)
  2-[(2R,5Z)-2-carboxy-4-methylthiazol-5(2H)-ylidene]ethyl phosphate + 4-amino-2-methyl-5-(diphosphooxymethyl)pyrimidine + 2 H(+) = thiamine phosphate + CO2 + diphosphate [RHEA:47844]
  2-(2-carboxy-4-methylthiazol-5-yl)ethyl phosphate + 4-amino-2-methyl-5-(diphosphooxymethyl)pyrimidine + 2 H(+) = thiamine phosphate + CO2 + diphosphate [RHEA:47848]
  4-methyl-5-(2-phosphooxyethyl)-thiazole + 4-amino-2-methyl-5-(diphosphooxymethyl)pyrimidine + H(+) = thiamine phosphate + diphosphate [RHEA:22328]
  5-(2-hydroxyethyl)-4-methylthiazole + ATP = 4-methyl-5-(2-phosphooxyethyl)-thiazole + ADP + H(+) [RHEA:24212]

Not placed at a step:
Member. Genes: GX51_03049 (A0A2B7X9K0)
  N(6)-(pyridoxal phosphate)-L-lysyl-[4-amino-5-hydroxymethyl-2-methylpyrimidine phosphate synthase] + L-histidyl-[4-amino-5-hydroxymethyl-2-methylpyrimidine phosphate synthase] + 2 Fe(3+) + 4 H2O = L-lysyl-[4-amino-5-hydroxymethyl-2-methylpyrimidine phosphate synthase] + (2S)-2-amino-5-hydroxy-4-oxopentanoyl-[4-amino-5-hydroxymethyl-2-methylpyrimidine phosphate synthase] + 4-amino-2-methyl-5-(phosphooxymethyl)pyrimidine + 3-oxopropanoate + 2 Fe(2+) + 2 H(+) [RHEA:65756]

Pathway: thiamine diphosphate biosynthesis (cofactor biosynthesis) in Blastomyces parvus.
